Organism: Cucumis sativus
Source: MapMan bin assignment (MapMan store resource 536)

Genes assigned to this bin (1):
- csav3_3g042730

MapMan bin: RNA processing > RNA homeostasis > Exosome complex > associated co-factor activities > regulatory cofactor (RST1)
Identifier: 16.4.2.2.7
Parent bin: RNA processing > RNA homeostasis > Exosome complex > associated co-factor activities
